A KEGG organism pathway
Organism: Microbacterium elymi (Prokaryotes > Bacteria > Actinomycetota > Microbacterium)
The steps and any description are KEGG's general ones. This genome's genes are matched to them by orthology.
Only part of this genome's gene assignments is listed here.

Reactions:
(2S,4S)-4-Hydroxy-2,3,4,5-tetrahydrodipicolinate => 2,3,4,5-Tetrahydrodipicolinate. 2,3,4,5-Tetrahydrodipicolinate + NAD+ + H2O <=> (2S,4S)-4-Hydroxy-2,3,4,5-tetrahydrodipicolinate + NADH + H+ (R04198, EC 1.17.1.8). Catalysed by 4-hydroxy-tetrahydrodipicolinate reductase: dapB (L2X98_32945).
(2S,4S)-4-Hydroxy-2,3,4,5-tetrahydrodipicolinate => 2,3,4,5-Tetrahydrodipicolinate. 2,3,4,5-Tetrahydrodipicolinate + NADP+ + H2O <=> (2S,4S)-4-Hydroxy-2,3,4,5-tetrahydrodipicolinate + NADPH + H+ (R04199, EC 1.17.1.8). Catalysed by 4-hydroxy-tetrahydrodipicolinate reductase: dapB.
LL-2,6-Diaminoheptanedioate <=> meso-2,6-Diaminoheptanedioate (R02735, EC 5.1.1.7). Catalysed by diaminopimelate epimerase: dapF (L2X98_12570).
meso-2,6-Diaminoheptanedioate => L-Lysine. meso-2,6-Diaminoheptanedioate <=> L-Lysine + CO2 (R00451, EC 4.1.1.20). Catalysed by diaminopimelate decarboxylase: lysA (L2X98_20585).
N-Succinyl-LL-2,6-diaminoheptanedioate => LL-2,6-Diaminoheptanedioate. N-Succinyl-LL-2,6-diaminoheptanedioate + H2O <=> Succinate + LL-2,6-Diaminoheptanedioate (R02734, EC 3.5.1.18). Catalysed by succinyl-diaminopimelate desuccinylase: dapE (L2X98_19440).
L-Homoserine <=> L-Aspartate 4-semialdehyde. L-Homoserine + NAD+ <=> L-Aspartate 4-semialdehyde + NADH + H+ (R01773, EC 1.1.1.3). Catalysed by homoserine dehydrogenase: L2X98_20580.
L-Homoserine <=> L-Aspartate 4-semialdehyde. L-Homoserine + NADP+ <=> L-Aspartate 4-semialdehyde + NADPH + H+ (R01775, EC 1.1.1.3). Catalysed by homoserine dehydrogenase: L2X98_20580.

This pathway is Lysine biosynthesis - Microbacterium elymi.
KEGG pathway mely00300
Class: Metabolism > Amino acid metabolism
